Organism: Pisum sativum

Inferred computationally, by protein orthology, from the curated rice pathway; names of forms and residue numbers follow that pathway's proteins.

Steps (the source gives no order; links and order are inferred where one step's product is used by another):

1. Expression of PRR95
Outputs: Homologues of PRR95
Takes place in: nucleoplasm
Where:
  Homologues of PRR95 = any of Psat5g071920, Psat5g200320
Leads to: step 2

2. Expression of CCA1
Outputs: Psat3g000720
Takes place in: nucleoplasm
Positive regulators: CK2 alpha:CK2 beta | PIF3:PHYA
Inhibitors (-): Homologues of PRR73 | Homologues of PRR95 | Psat6g099920
Where:
  CK2 alpha:CK2 beta = complex of Homologues of CK2 beta, Psat0ss839g0160
  Homologues of CK2 beta = any of Psat4g076400, Psat2g175440
  Homologues of PRR73 = any of Psat6g124840, Psat7g221720
  PIF3:PHYA = complex of Ghost homologue of PIF3, PHYA
Leads to: step 4, step 3

3. Phosphorylation of CCA1
Equation: Psat3g000720 + ATP -> ADP + phosphorylated Psat3g000720
Takes place in: nucleoplasm
Catalysed by: CK2 alpha:CK2 beta, protein serine/threonine kinase activity (EC 2.7.11.-)
Leads to: step 4

4. Expression of PRR1/TOC1
Outputs: Homologues of TOC1
Takes place in: nucleoplasm
Inhibitors (-): Psat3g000720
Where:
  Homologues of TOC1 = any of Psat4g049800, Psat5g199360
Leads to: step 5, step 6

5. Expression of CHE
Outputs: Psat6g099920
Takes place in: nucleoplasm
Inhibitors (-): Homologues of TOC1
Leads to: step 2

6. ubiquitin mediated degradation of TOC1
Inputs: Homologues of TOC1
Takes place in: nucleoplasm
Inhibitors (-): ZTL:GI
Where:
  ZTL:GI = complex of Psat1g146560, Ghost homologue of OsGI

7. conversion of active PHYA into inactive PHYA
Equation: PHYA (active) -> PHYA (inactive)
Takes place in: cytosol
Leads to: step 9, step 8

8. conversion of inactive PHYA into active PHYA
Equation: PHYA (inactive) -> PHYA (active)
Takes place in: cytosol
Leads to: step 9, step 7

9. translocation of PHYA from cytosol to nucleoplasm
Equation: PHYA [cytosol] -> PHYA [nucleoplasm]

10. conversion of active PHYB into inactive PHYB
Equation: Psat1g161560 (active) -> Psat1g161560 (inactive)
Takes place in: cytosol
Positive regulators: Far-red light
Where:
  Far-red light = photon
Leads to: step 12, step 11

11. conversion of inactive PHYB into active PHYB
Equation: Psat1g161560 (inactive) -> Psat1g161560 (active)
Takes place in: cytosol
Positive regulators: Red light
Where:
  Red light = photon
Leads to: step 12, step 10

12. translocation of PHYB from cytosol to nucleoplasm
Equation: Psat1g161560 [cytosol] -> Psat1g161560 [nucleoplasm]

13. Activation of CRY
Outputs: CRY
Takes place in: nucleoplasm
Positive regulators: Blue light
Where:
  CRY = any of Psat2g072040, Homologues of CRY2
  Homologues of CRY2 = any of Psat6g105320, Psat6g115280
  Blue light = photon
Leads to: step 14

14. Formation of COP1:SPA1 complex
Equation: Psat2g025120 + Homologues of SPA1 -> COP1:SPA1
Takes place in: nucleoplasm
Inhibitors (-): CRY
Where:
  Homologues of SPA1 = any of Psat4g159720, Psat2g185080
  COP1:SPA1 = complex of Psat2g025120, Homologues of SPA1
Leads to: step 15

15. ubiquitin mediated degradation of HY5
Inputs: Homologues of Hy5
Takes place in: nucleoplasm
Inhibitors (-): COP1:SPA1
Where:
  Homologues of Hy5 = any of Psat5g181280, Psat5g115640

Genes (22): PHYA, Psat0ss839g0160, Psat1g146560, Psat1g161560, Psat2g025120, Psat2g072040, Psat2g175440, Psat2g185080, Psat3g000720, Psat4g049800, Psat4g076400, Psat4g159720, Psat5g071920, Psat5g115640, Psat5g181280, Psat5g199360, Psat5g200320, Psat6g099920, Psat6g105320, Psat6g115280, Psat6g124840, Psat7g221720

Name of the pathway: Circadian rhythm
Plant Reactome R-PSA-8933811; GO: circadian rhythm (GO:0007623)